Organism: Ananas comosus
Source: MapMan bin assignment (PLAZA 5.0)

Genes assigned to this bin (1):
- LOC109709053 (inorganic phosphate transporter 1-11-like)

MapMan bin: External stimuli response > symbiont > solute transport > phosphate transporter (PT4)
Identifier: 26.10.4.2
Parent bin: External stimuli response > symbiont > solute transport
